Threonine and Lysine Metabolism in Desulfovermiculus halophilus DSM 18834
Subsystem of EMBL GEMs Desulfovermiculus halophilus DSM 18834, a genome-scale metabolic model of Desulfovermiculus halophilus DSM 18834. It holds 13 reactions and 11 genes.
The model file names no subsystems; reactions are grouped by the subsystem or pathway that their identifiers have in BiGG, VMH, KEGG or MetaCyc, so a group may be only a fragment of its pathway.

1. Aspartate kinase, EC 2.7.2.4
   L-Aspartate + ATP <-> 4-Phospho-L-aspartate + ADP  (cytosol)
   Genes: WP_027371576.1

2. Aspartate-semialdehyde dehydrogenase, EC 1.2.1.11
   L-Aspartate 4-semialdehyde + Nicotinamide adenine dinucleotide phosphate + Phosphate <-> 4-Phospho-L-aspartate + H+ + Nicotinamide adenine dinucleotide phosphate - reduced  (cytosol)
   Genes: WP_027370461.1

3. L-allo-threonine dehydrogenase, EC 1.1.1.381
   L-Allo-threonine + Nicotinamide adenine dinucleotide phosphate <-> L-2-Amino-3-oxobutanoate + H+ + Nicotinamide adenine dinucleotide phosphate - reduced  (cytosol)

4. Homoserine dehydrogenase (NADPH), EC 1.1.1.3
   L-Homoserine + Nicotinamide adenine dinucleotide phosphate <-> L-Aspartate 4-semialdehyde + H+ + Nicotinamide adenine dinucleotide phosphate - reduced  (cytosol)
   Genes: WP_027370020.1

5. Dihydrodipicolinate synthase
   L-Aspartate 4-semialdehyde + Pyruvate -> 2,3-Dihydrodipicolinate + H+ + 2 H2O  (cytosol)
   Genes: WP_027370695.1

6. Dihydrodipicolinate reductase (NADPH), EC 1.3.1.26
   2,3-Dihydrodipicolinate + H+ + Nicotinamide adenine dinucleotide phosphate - reduced -> Nicotinamide adenine dinucleotide phosphate + 2,3,4,5-Tetrahydrodipicolinate  (cytosol)
   Genes: WP_027370647.1

7. Tetrahydrodipicolinate succinylase, EC 2.3.1.117
   H2O + Succinyl-CoA + 2,3,4,5-Tetrahydrodipicolinate -> Coenzyme A + N-Succinyl-2-L-amino-6-oxoheptanedioate  (cytosol)
   Genes: WP_084288322.1

8. Succinyldiaminopimelate transaminase, EC 2.6.1.17
   2-Oxoglutarate + N-Succinyl-LL-2,6-diaminoheptanedioate <-> L-Glutamate + N-Succinyl-2-L-amino-6-oxoheptanedioate  (cytosol)

9. Homoserine kinase, EC 2.7.1.39
   ATP + L-Homoserine -> ADP + H+ + O-Phospho-L-homoserine  (cytosol)

10. Threonine synthase, EC 4.2.3.1
   H2O + O-Phospho-L-homoserine -> Phosphate + L-Threonine  (cytosol)
   Genes: WP_027369655.1

11. Succinyl-diaminopimelate desuccinylase, EC 3.5.1.18
   H2O + N-Succinyl-LL-2,6-diaminoheptanedioate -> LL-2,6-Diaminoheptanedioate + Succinate  (cytosol)
   Genes: WP_027370690.1 or WP_051564443.1

12. Diaminopimelate epimerase, EC 5.1.1.7
   LL-2,6-Diaminoheptanedioate <-> Meso-2,6-Diaminoheptanedioate  (cytosol)
   Genes: WP_027370694.1

13. Diaminopimelate decarboxylase, EC 4.1.1.20
   Meso-2,6-Diaminoheptanedioate + H+ -> CO2 + L-Lysine  (cytosol)
   Genes: WP_027370711.1